Malonyl-CoA biosynthesis in Acinetobacter guerrae

Class: Lipid metabolism. Proteins placed by automatic annotation (unreviewed entries).

Sub-pathway: malonyl-CoA from acetyl-CoA
Step 1 of 1: biotin carboxylase (EC 6.3.4.14). Genes: accC (D7V21_15100, A0A3A8E9L5)
  N(6)-biotinyl-L-lysyl-[protein] + hydrogencarbonate + ATP = N(6)-carboxybiotinyl-L-lysyl-[protein] + ADP + phosphate + H(+) [RHEA:13501]
Step 1 of 1: acetyl-CoA carboxytransferase (EC 2.1.3.15). Genes: accD (D7V21_06295, A0A3A8EHE9), accA (D7V21_07840, A0A3A8ESY2)
  N(6)-carboxybiotinyl-L-lysyl-[protein] + acetyl-CoA = N(6)-biotinyl-L-lysyl-[protein] + malonyl-CoA [RHEA:54728]
